Dimethylallyl diphosphate biosynthesis in Zapornia atra

Class: Isoprenoid biosynthesis. Proteins placed by automatic annotation (unreviewed entries).

Sub-pathway: dimethylallyl diphosphate from isopentenyl diphosphate
Step 1 of 1: isopentenyl-diphosphate Delta-isomerase (EC 5.3.3.2). Genes: Idi1 (ZAPATR_R06812, A0A7L3FP03)
  isopentenyl diphosphate = dimethylallyl diphosphate [RHEA:23284]
